One subsystem of EMBL GEMs Halomonas ilicicola DSM 19980, a genome-scale metabolic model of Halomonas ilicicola DSM 19980: 14 reactions and 19 genes.
The model file names no subsystems; reactions are grouped by the subsystem or pathway that their identifiers have in BiGG, VMH, KEGG or MetaCyc, so a group may be only a fragment of its pathway.

reaction | equation | compartment | EC | gene rule | PMID
Alanyl aminopeptidase (cys-gly) | Cys-Gly + H2O -> L-Cysteine + Glycine | cytosol | 3.4.13.18 | WP_072819152.1 or WP_072823331.1 or WP_072823498.1 or WP_072825013.1 | -
Cysteine Desulfhydrase | L-Cysteine + H2O -> Hydrogen sulfide + Ammonium + Pyruvate | cytosol | 4.4.1.8 | WP_072820147.1 | -
Cysteine synthase | O-Acetyl-L-serine + Hydrogen sulfide -> Acetate + L-Cysteine + H+ | cytosol | 2.5.1.65 | WP_072824599.1 | -
Cysteine desulfurase | L-Cysteine -> L-Alanine + Sulfur | cytosol | - | WP_072819152.1 | -
D-cysteine desulfhydrase | D-Cysteine + H2O -> Hydrogen sulfide + Ammonium + Pyruvate | cytosol | 4.4.1.15 | WP_072820147.1 | -
Sulfate adenyltransferase | ATP + GTP + H2O + Sulfate -> Adenosine 5'-phosphosulfate + GDP + Phosphate + Diphosphate | cytosol | 2.7.7.4 | WP_072824340.1 or (WP_072818781.1 and WP_072818783.1) | -
Adenylyl-sulfate kinase | Adenosine 5'-phosphosulfate + ATP -> ADP + H+ + 3'-Phosphoadenylyl sulfate | cytosol | 2.7.1.25 | WP_072823847.1 | -
Phosphoadenylyl-sulfate reductase (thioredoxin) | 3'-Phosphoadenylyl sulfate + Reduced thioredoxin -> 2 H+ + Adenosine 3',5'-bisphosphate + Sulfite + Oxidized thioredoxin | cytosol | 1.8.4.8 | WP_072821839.1 or WP_072821843.1 or (WP_072821839.1 and WP_072821843.1) or (WP_072821843.1 and WP_072825184.1) | -
3',5'-bisphosphate nucleotidase | H2O + Adenosine 3',5'-bisphosphate -> AMP + Phosphate | cytosol | 3.1.3.7 | WP_072825113.1 | -
Sulfite reductase  NADPH2 | 5 H+ + 3 NADPH + Sulfite -> 3 H2O + Hydrogen sulfide + 3 NADP+ | cytosol | 1.8.1.2 | WP_072821098.1 | -
Phosphoadenylyl-sulfate reductase (glutaredoxin) | Glutaredoxin (reduced) + 3'-Phosphoadenylyl sulfate -> Glutaredoxin (oxidized) + 2 H+ + Adenosine 3',5'-bisphosphate + Sulfite | cytosol | 1.8.4.8 | WP_072821126.1 or WP_072821843.1 or WP_072822239.1 or (WP_072821126.1 and WP_072821843.1) or (WP_072821843.1 and WP_072822239.1) | -
Serine O-acetyltransferase | Acetyl-CoA + L-Serine <-> O-Acetyl-L-serine + CoA | cytosol | 2.3.1.30 | WP_072819148.1 | -
O-acetyl-L-serine sulfhydrylase | O-Acetyl-L-serine + Thiosulfate -> Acetate + S-Sulfo-L-cysteine | cytosol | 2.5.1.47 | WP_072824599.1 or WP_084671349.1 | -
S-sulfo-L-cysteine sulfite lyase | 2 Reduced glutathione + S-Sulfo-L-cysteine -> L-Cysteine + Oxidized glutathione + H+ + Sulfite | cytosol | - | - | -

Genes: WP_072823847.1, WP_072819152.1, WP_072823331.1, WP_072823498.1, WP_072825013.1, WP_072825113.1, WP_072820147.1, WP_072824599.1, WP_072821839.1, WP_072821843.1, WP_072825184.1, WP_072821126.1, WP_072822239.1, WP_072824340.1, WP_072818781.1, WP_072818783.1, WP_072819148.1, WP_084671349.1, WP_072821098.1

Subsystem: Cysteine Metabolism